Pathway: Caprolactam degradation - Nordella sp. HKS 07
KEGG pathway noh00930
Organism: Nordella sp. HKS 07 (Prokaryotes > Bacteria > Alphaproteobacteria > Nordella)
Projected from a reference pathway through KEGG orthologs, so not all of it need apply to this organism.
Class: Metabolism > Xenobiotics biodegradation and metabolism

Reactions
epsilon-Caprolactone => 6-Hydroxyhexanoic acid. epsilon-Caprolactone + H2O <=> 6-Hydroxyhexanoic acid (R03751, EC 3.1.1.17). Catalysed by gluconolactonase: G5V57_07090, G5V57_10115.
5-Carboxy-2-pentenoyl-CoA => (3S)-3-Hydroxyadipyl-CoA. 5-Carboxy-2-pentenoyl-CoA + H2O <=> (3S)-3-Hydroxyadipyl-CoA (R06942, EC 4.2.1.17). Catalysed by enoyl-CoA hydratase: G5V57_13880.
Cyclohexyl isocyanide => N-Cyclohexylformamide. N-Cyclohexylformamide <=> Cyclohexyl isocyanide + H2O (R05771, EC 4.2.1.103). Catalysed by cyclohexyl-isocyanide hydratase: G5V57_17685, G5V57_23625.
